Pathway figure: Computational studies
Paper: Hydrogen transfer-triggered C(sp3)−C(sp3) cleavage of 1,3-diols for mono-N-methylation of primary amines. Yang Long, et al. Nat Commun. 2026;17(NA). PMC13194974, F6

Caption: a Computed free-energy profile of the mono-N-methylation of aniline with 1,3-propanediol. b Intramolecular retro-Mannich fragmentation pathway and base-assisted intermolecular retro-Mannich fragmentation pathway. Density functional theory calculations were performed at the B3LYP/[SDD, 6-311 G(d,p)](SMD, t-amyl alcohol)//B3LYP/[LanL2DZ, 6-31 G(d)](SMD, t-amyl alcohol) level of theory
